MapMan bin: Plant reproduction > flowering > autonomous floral-promotion pathway > flowering time factor (FCA/SSF)
Species: Arabidopsis thaliana
Database: MapMan bin assignment (MapMan store resource 532)
Identifier: 28.1.2.1
Parent bin: Plant reproduction > flowering > autonomous floral-promotion pathway

Genes assigned to this bin (2):
- AT2G47310 (flowering time control protein-related / FCA gamma-like protein)
- FCA (flowering time control protein FCA)
